Thiamine diphosphate biosynthesis in Mustela putorius furo

Class: Cofactor biosynthesis. Proteins placed by automatic annotation (unreviewed entries).

Sub-pathway: thiamine diphosphate from thiamine
Step 1 of 1. Genes: G9KUT1, TPK1 (M3Y6U6)
  thiamine + UTP = thiamine diphosphate + UMP + H(+) [RHEA:79423]
